MapMan bin: Protein homeostasis > ubiquitin-proteasome system > ubiquitin-fold protein conjugation > Cullin-based ubiquitylation complexes > CUL4-DDB1 E3 ubiquitin ligase complexes > substrate adaptor activities > COP1-SPA substrate adaptor subcomplex > component COP1
Species: Utricularia gibba
Database: MapMan bin assignment (PLAZA 5.0)
Identifier: 19.2.2.8.3.4.4.1
Parent bin: Protein homeostasis > ubiquitin-proteasome system > ubiquitin-fold protein conjugation > Cullin-based ubiquitylation complexes > CUL4-DDB1 E3 ubiquitin ligase complexes > substrate adaptor activities > COP1-SPA substrate adaptor subcomplex

Genes assigned to this bin (3):
- unitig_744.g24516
- unitig_62.g23232
- unitig_62.g23507
